Drought escape (DE) via ABA-independent pathway

Organism: Zea mays
Source: Plant Reactome R-ZMA-9928946

Inferred computationally, by protein orthology, from the curated rice pathway; names of forms and residue numbers follow that pathway's proteins.

Part of: Mild drought

Steps (the source gives no order; links and order are inferred where one step's product is used by another):

Step 1: Expression of ELF3 (ABA-independent)
Outputs: LOC100383534
Takes place in: nucleoplasm
Followed by: step 2

Step 2: Expression of PRR37 (ABA-independent)
Outputs: LOC103647963
Takes place in: nucleoplasm
Inhibited by: LOC100383534 | Mild drought [cytosol]
Followed by: step 5, step 6

Step 3: Expression of MADS50 (ABA-independent)
Outputs: Homologues of MADS50
Takes place in: nucleoplasm
Where:
  Homologues of MADS50 = any of LOC100279630, mads1
Followed by: step 5, step 6

Step 4: Expression of OsGI (ABA-independent)
Outputs: Homologues of OsGI
Takes place in: nucleoplasm
Activators (+): Mild drought [cytosol]
Where:
  Homologues of OsGI = any of gigz1B, gigz1A
Followed by: step 5, step 6

Step 5: Expression of Ehd1 (ABA-independent)
Outputs: LOC103643497
Takes place in: nucleoplasm
Activators (+): Homologues of MADS50 | Homologues of OsGI
Inhibited by: LOC103647963
Followed by: step 8

Step 6: Expression of Hd1 (ABA-independent)
Outputs: conz1
Takes place in: nucleoplasm
Activators (+): LOC103647963
Inhibited by: Homologues of MADS50 | Homologues of OsGI
Followed by: step 8

Step 7: Expression of Ghd7 (ABA-independent)
Outputs: LOC103641424
Takes place in: nucleoplasm
Followed by: step 8

Step 8: Expression of florigens (ABA-independent)
Outputs: LOC100127524
Takes place in: nucleoplasm
Activators (+): LOC103643497
Inhibited by: LOC103641424 | conz1

Genes (10): LOC100127524, LOC100279630, LOC100383534, LOC103641424, LOC103643497, LOC103647963, conz1, gigz1A, gigz1B, mads1